hypusine biosynthesis

Organism: Solanum lycopersicum
Source: LycoCyc Gramene table (computationally predicted pathway/genome database)
The source copy stores no step order; order and directions below are inferred from shared metabolites.

Identifier: PWY-5905
Pathway class: Modification of Amino Acid Within Proteins
Evidence in the reference record: computational

Summary (from the reference record of this pathway):
The eucaryotic translation initiation factor 5A (elF-5A) present in all eucaryotic cells undergo post translational modification to become activate, which then participates in the initiation of protein synthesis. The elF-5A modification involves the addition of a butylamine residue derived from spermidine to a highly conserved lysine in the elF-5A [PMID 11278418]. This results in the formation of an unusual amino acid called hypusine and yields the activated elF-5A. The biosynthesis of hypusine occurs exclusively in this protein by two enzymatic steps, the first being deoxyhypusine synthase and the second being deoxyhypusine hydroxylase [PMID 10542236]. The biosynthesis of hypusine involves two enzymatic steps, the first of these enzymes have been isolated and characterized from several plants and homologue's for the second have been identified in Arabidopsis and Oryza genome sequence, though their isolation has not been done yet. In tomato, the finding that there is an increase in the abundance of DHS mRNA as well as elf5A mRNA senescing flowers and fruits as well as environmentally stressed leaves indicates that this enzyme plays a role in programmed cell death [PMID 11278418]. The antisense suppression of deoxyhypusine synthase in tomato dealys fruit softening and alters growth and development [PMID 15951486]. The biosynthesis of hypusine is found in eukaryotes and the DHS and DOHH enzymes are highly conserved indicating that the fundamental cellular function of elF5A is maintained in mammalian cell proliferation. The strict substrate specificity for hypusine modification provides a window for drug targeting of the enzymes involved in biosynthesis particularly in aberrant cell proliferation [PMID 17476569].

Steps:
1. spermidine + an [eIF5A-precursor]-lysine => an [eIF5A-precursor]-deoxyhypusine + propane-1,3-diamine + H+ (EC 2.5.1.46; 2.5.1.46-RXN)
   enzyme: Deoxyhypusine synthase, encoded by SGN-U586364
2. an [eIF5A-precursor]-deoxyhypusine + dioxygen + a reduced two electron carrier => an [eIF5A]-hypusine + H2O + an oxidized electron carrier (EC 1.14.99.29; DEOXYHYPUSINE-MONOOXYGENASE-RXN)
   enzyme: Deoxyhypusine hydroxylase, encoded by SGN-U570252, SGN-U570251

Genes (3): SGN-U586364, SGN-U570252, SGN-U570251
